Pathway: Amino sugar and nucleotide sugar metabolism - Micromonospora endophytica
KEGG pathway meno00520
Organism: Micromonospora endophytica (Prokaryotes > Bacteria > Actinomycetota > Micromonospora)
Projected from a reference pathway through KEGG orthologs, so not all of it need apply to this organism.
Only part of this genome's gene assignments is listed here.
Class: Metabolism > Glycan biosynthesis and metabolism

## UDP-MurNAc biosynthesis, Fru-6P => UDP-MurNAc (module M00995, complete in this genome)
(1) D-Fructose 6-phosphate => D-Glucosamine 6-phosphate. L-Glutamine + D-Fructose 6-phosphate <=> L-Glutamate + D-Glucosamine 6-phosphate (R00768, EC 2.6.1.16). Catalysed by glutamine---fructose-6-phosphate transaminase (isomerizing): glmS (Jiend_36520), Jiend_38610.
(2) D-Glucosamine 6-phosphate <=> alpha-D-Glucosamine 1-phosphate. alpha-D-Glucosamine 1-phosphate <=> D-Glucosamine 6-phosphate (R02060, EC 5.4.2.10). Catalysed by phosphoglucosamine mutase: glmM (Jiend_36500).
(3) alpha-D-Glucosamine 1-phosphate => N-Acetyl-alpha-D-glucosamine 1-phosphate. Acetyl-CoA + alpha-D-Glucosamine 1-phosphate <=> CoA + N-Acetyl-alpha-D-glucosamine 1-phosphate (R05332, EC 2.3.1.157). Catalysed by bifunctional UDP-N-acetylglucosamine pyrophosphorylase / glucosamine-1-phosphate N-acetyltransferase: glmU (Jiend_20980).
(4) N-Acetyl-alpha-D-glucosamine 1-phosphate => UDP-N-acetyl-alpha-D-glucosamine. UTP + N-Acetyl-alpha-D-glucosamine 1-phosphate <=> Diphosphate + UDP-N-acetyl-alpha-D-glucosamine (R00416, EC 2.7.7.23). Catalysed by bifunctional UDP-N-acetylglucosamine pyrophosphorylase / glucosamine-1-phosphate N-acetyltransferase: glmU.
(5) UDP-N-acetyl-alpha-D-glucosamine => UDP-N-acetyl-3-(1-carboxyvinyl)-D-glucosamine. Phosphoenolpyruvate + UDP-N-acetyl-alpha-D-glucosamine <=> UDP-N-acetyl-3-(1-carboxyvinyl)-D-glucosamine + Orthophosphate (R00660, EC 2.5.1.7). Catalysed by UDP-N-acetylglucosamine 1-carboxyvinyltransferase: murA_1 (Jiend_39680), murA_2 (Jiend_44880).
(6) UDP-N-acetyl-3-(1-carboxyvinyl)-D-glucosamine => UDP-N-acetylmuramate. UDP-N-acetylmuramate + NAD+ <=> UDP-N-acetyl-3-(1-carboxyvinyl)-D-glucosamine + NADH + H+ (R03191, EC 1.3.1.98). Catalysed by UDP-N-acetylmuramate dehydrogenase: murB (Jiend_34390). Alternatively: UDP-N-acetylmuramate + NADP+ <=> UDP-N-acetyl-3-(1-carboxyvinyl)-D-glucosamine + NADPH + H+ (R03192, EC 1.3.1.98). Catalysed by UDP-N-acetylmuramate dehydrogenase: murB.

## UDP-Glc biosynthesis, Glc => UDP-Glc (module M00549, complete in this genome)
(1) alpha-D-Glucose => alpha-D-Glucose 6-phosphate. ATP + alpha-D-Glucose <=> ADP + alpha-D-Glucose 6-phosphate (R01786, EC 2.7.1.2). Catalysed by glucokinase: Jiend_14150, Jiend_33520, Jiend_45260. Alternatively: Polyphosphate + alpha-D-Glucose <=> Polyphosphate + alpha-D-Glucose 6-phosphate (R02189, EC 2.7.1.63). Catalysed by polyphosphate glucokinase: Jiend_34880.
(2) alpha-D-Glucose 6-phosphate <=> D-Glucose 1-phosphate. D-Glucose 1-phosphate <=> alpha-D-Glucose 6-phosphate (R00959, EC 5.4.2.2). Catalysed by phosphoglucomutase: Jiend_08720.
(3) D-Glucose 1-phosphate <=> UDP-glucose. UTP + D-Glucose 1-phosphate <=> Diphosphate + UDP-glucose (R00289, EC 2.7.7.9). Catalysed by UTP--glucose-1-phosphate uridylyltransferase: Jiend_21350.

## GDP-D-Rha4N biosynthesis, Fru-6P => GDP-D-Rha4N (module M01006, complete in this genome)
(1) D-Fructose 6-phosphate <=> D-Mannose 6-phosphate. D-Mannose 6-phosphate <=> D-Fructose 6-phosphate (R00772, EC 5.3.1.8). Catalysed by mannose-6-phosphate isomerase: manA_1 (Jiend_10130), manA_2 (Jiend_18640); glucose/mannose-6-phosphate isomerase: Jiend_18660.
(2) D-Mannose 6-phosphate <=> D-Mannose 1-phosphate (R01818, EC 5.4.2.8). Catalysed by phosphomannomutase: manB (Jiend_18680), Jiend_20420.
(3) D-Mannose 1-phosphate <=> GDP-mannose. GTP + D-Mannose 1-phosphate <=> Diphosphate + GDP-mannose (R00885, EC 2.7.7.13). Catalysed by mannose-1-phosphate guanylyltransferase: Jiend_19080.
(4) GDP-mannose => GDP-4-dehydro-6-deoxy-D-mannose. GDP-mannose <=> GDP-4-dehydro-6-deoxy-D-mannose + H2O (R00888, EC 4.2.1.47). Catalysed by GDPmannose 4,6-dehydratase: Jiend_08630.
(5) GDP-4-dehydro-6-deoxy-D-mannose => GDP-4-amino-4,6-dideoxy-alpha-D-mannose. GDP-4-amino-4,6-dideoxy-alpha-D-mannose + 2-Oxoglutarate <=> GDP-4-dehydro-6-deoxy-D-mannose + L-Glutamate (R10460, EC 2.6.1.102). Catalysed by perosamine synthetase: per (Jiend_08670).

## UDP-Gal biosynthesis, Gal => UDP-Gal (module M00554, complete in this genome)
(1) alpha-D-Galactose => alpha-D-Galactose 1-phosphate. ATP + alpha-D-Galactose <=> ADP + alpha-D-Galactose 1-phosphate (R01092, EC 2.7.1.6). Catalysed by galactokinase: galK (Jiend_20900).
(2) alpha-D-Galactose 1-phosphate <=> UDP-alpha-D-galactose. UDP-glucose + alpha-D-Galactose 1-phosphate <=> D-Glucose 1-phosphate + UDP-alpha-D-galactose (R00955, EC 2.7.7.12). Catalysed by UDPglucose--hexose-1-phosphate uridylyltransferase: galT (Jiend_37230).

## Further reactions
- N-Acetylmuramic acid alpha-1-phosphate => UDP-N-acetylmuramate. N-Acetylmuramic acid alpha-1-phosphate + UTP <=> UDP-N-acetylmuramate + Diphosphate (R11025, EC 2.7.7.99). Catalysed by N-acetyl-alpha-D-muramate 1-phosphate uridylyltransferase: Jiend_45110.
- UDP-glucose => UDP-glucuronate. UDP-glucose + H2O + 2 NAD+ <=> UDP-glucuronate + 2 NADH + 2 H+ (R00286, EC 1.1.1.22). Catalysed by UDPglucose 6-dehydrogenase: Jiend_19150, Jiend_51570.
- UDP-glucose <=> UDP-alpha-D-galactose (R00291, EC 5.1.3.2). Catalysed by UDP-glucose 4-epimerase: Jiend_05090, Jiend_08560, galE (Jiend_20890), Jiend_34690.
- Chitin => N-Acetyl-D-glucosamine. Chitin + H2O <=> N-Acetyl-D-glucosamine + Chitin (R01206, EC 3.2.1.14). Catalysed by chitinase: Jiend_45450.
- N-Acetyl-D-glucosamine 6-phosphate => D-Glucosamine 6-phosphate. N-Acetyl-D-glucosamine 6-phosphate + H2O <=> D-Glucosamine 6-phosphate + Acetate (R02059, EC 3.5.1.25). Catalysed by N-acetylglucosamine-6-phosphate deacetylase: Jiend_33510.
- Chitin => Chitobiose. Chitin + H2O <=> Chitobiose + Chitin (R02334, EC 3.2.1.14). Catalysed by chitinase: Jiend_45450.
- Chitobiose => N-Acetyl-D-glucosamine. Chitobiose + H2O <=> 2 N-Acetyl-D-glucosamine (R00022, EC 3.2.1.52). Catalysed by beta-N-acetylhexosaminidase: Jiend_07730, Jiend_07740, Jiend_09930, Jiend_15330, Jiend_43660; hexosaminidase: Jiend_42590.
- alpha-D-Glucose 6-phosphate <=> beta-D-Fructose 6-phosphate (R02740, EC 5.3.1.9). Catalysed by glucose-6-phosphate isomerase: pgi_1 (Jiend_02260), pgi_2 (Jiend_47460); glucose/mannose-6-phosphate isomerase: Jiend_18660.
- alpha-D-Glucose 6-phosphate <=> D-Fructose 6-phosphate (R13199, EC 5.3.1.9). Catalysed by glucose-6-phosphate isomerase: pgi_1, pgi_2; glucose/mannose-6-phosphate isomerase: Jiend_18660.
- D-Glucose 1-phosphate <=> ADP-glucose. ATP + D-Glucose 1-phosphate <=> Diphosphate + ADP-glucose (R00948, EC 2.7.7.27). Catalysed by glucose-1-phosphate adenylyltransferase: glgC (Jiend_08730).
- D-Glucose 1-phosphate => dTDP-glucose. dTTP + D-Glucose 1-phosphate <=> Diphosphate + dTDP-glucose (R02328, EC 2.7.7.24). Catalysed by glucose-1-phosphate thymidylyltransferase: rmlA (Jiend_63010).
- 1,4-beta-D-Xylan => D-Xylose. D-Xylose + 1,4-beta-D-Xylan <=> 1,4-beta-D-Xylan + H2O (R01433, EC 3.2.1.37). Catalysed by xylan 1,4-beta-xylosidase: Jiend_10780, Jiend_51130, Jiend_54250.
- Arabinan => L-Arabinose. Arabinan + H2O <=> Arabinan + L-Arabinose (R01762, EC 3.2.1.55). Catalysed by arabinoxylan arabinofuranohydrolase: Jiend_02700, Jiend_15550.

## Modules complete in this genome
- UDP-Glc biosynthesis, Glc => UDP-Glc (M00549)
- UDP-Gal biosynthesis, Gal => UDP-Gal (M00554)
- UDP-GlcNAc biosynthesis, prokaryotes, Fru-6P => UDP-GlcNAc (M00909)
- UDP-MurNAc biosynthesis, Fru-6P => UDP-MurNAc (M00995)
- GDP-D-Rha4N biosynthesis, Fru-6P => GDP-D-Rha4N (M01006)
- GDP-Man biosynthesis, Fru-6P => GDP-Man (M01000)
